# Cell cycle organisation > mitosis and meiosis > metaphase to anaphase transition > Anaphase-Promoting Complex/Cyclosome (APC/C)-dependent ubiquitination > regulatory protein (OSD1/UVI4)

Organism: Acer truncatum
Source: MapMan bin assignment (PLAZA 5.0)

Genes assigned to this bin (1):
- Atru.chr1.937

Identifier: 13.3.3.1.5
Parent bin: Cell cycle organisation > mitosis and meiosis > metaphase to anaphase transition > Anaphase-Promoting Complex/Cyclosome (APC/C)-dependent ubiquitination
